EMBL GEMs Methylophilus methylotrophus DSM 46235 ATCC 53528: Valine, leucine, and isoleucine metabolism
Organism: Methylophilus methylotrophus DSM 46235 ATCC 53528
15 reactions and 12 genes.
The model file names no subsystems; reactions are grouped by the subsystem or pathway that their identifiers have in BiGG, VMH, KEGG or MetaCyc, so a group may be only a fragment of its pathway.

1. Acetolactate synthase (ACLS), EC 2.2.1.6
   H+ + 2 Pyruvate → (S)-2-Acetolactate + CO2  (cytosol)
   Genes: WP_018987329.1 and WP_018987330.1

2. Ketol-acid reductoisomerase (2,3-dihydroxy-3-methylbutanoate) (KARA1), EC 1.1.1.86
   (R)-2,3-Dihydroxy-3-methylbutanoate + Nicotinamide adenine dinucleotide phosphate ⇌ (S)-2-Acetolactate + H+ + Nicotinamide adenine dinucleotide phosphate - reduced  (cytosol)
   Genes: WP_018987331.1

3. Dihydroxy-acid dehydratase (2,3-dihydroxy-3-methylbutanoate) (DHAD1), EC 4.2.1.9
   (R)-2,3-Dihydroxy-3-methylbutanoate → 3-Methyl-2-oxobutanoate + H2O  (cytosol)
   Genes: WP_026295373.1

4. 2-isopropylmalate synthase (IPPS), EC 2.3.3.13
   3-Methyl-2-oxobutanoate + Acetyl-CoA + H2O → 3-Carboxy-3-hydroxy-4-methylpentanoate + Coenzyme A + H+  (cytosol)
   Genes: WP_018985121.1 or WP_018986125.1 or WP_018986625.1

5. 2-isopropylmalate hydratase (IPPMIb), EC 4.2.1.33
   2-Isopropylmaleate + H2O ⇌ 3-Carboxy-3-hydroxy-4-methylpentanoate  (cytosol)
   Genes: WP_018985123.1 and WP_018985124.1

6. Valine transaminase (VALTA), EC 2.6.1.6
   2-Oxoglutarate + L-Valine ⇌ 3-Methyl-2-oxobutanoate + L-Glutamate  (cytosol)
   Genes: WP_018987680.1

7. Isoleucine transaminase (ILETA), EC 2.6.1.42
   2-Oxoglutarate + L-Isoleucine ⇌ (S)-3-Methyl-2-oxopentanoate + L-Glutamate  (cytosol)
   Genes: WP_018987680.1

8. Leucine transaminase (irreversible) (LEUTAi), EC 2.6.1.67
   4-Methyl-2-oxopentanoate + L-Glutamate → 2-Oxoglutarate + L-Leucine  (cytosol)
   Genes: WP_018987680.1

9. 3-isopropylmalate dehydrogenase (IPMD), EC 1.1.1.85
   3-Carboxy-2-hydroxy-4-methylpentanoate + Nicotinamide adenine dinucleotide → 3-Carboxy-4-methyl-2-oxopentanoate + H+ + Nicotinamide adenine dinucleotide - reduced  (cytosol)
   Genes: WP_018985125.1

10. 2-Oxo-4-methyl-3-carboxypentanoate decarboxylation (OMCDC), EC 1.1.1.85
   3-Carboxy-4-methyl-2-oxopentanoate + H+ → 4-Methyl-2-oxopentanoate + CO2  (cytosol)
   Genes: none (spontaneous)

11. 3-isopropylmalate dehydratase (IPPMIa), EC 4.2.1.33
   3-Carboxy-2-hydroxy-4-methylpentanoate ⇌ 2-Isopropylmaleate + H2O  (cytosol)
   Genes: WP_018985123.1 and WP_018985124.1

12. L-threonine deaminase (THRD_L), EC 4.3.1.19
   L-Threonine → 2-Oxobutanoate + Ammonium  (cytosol)
   Genes: WP_018987607.1

13. 2-aceto-2-hydroxybutanoate synthase (ACHBS), EC 2.2.1.6
   2-Oxobutanoate + H+ + Pyruvate → (S)-2-Aceto-2-hydroxybutanoate + CO2  (cytosol)
   Genes: WP_018987329.1 and WP_018987330.1

14. Ketol-acid reductoisomerase (2-Acetolactate) (KARA2), EC 1.1.1.86
   (S)-2-Aceto-2-hydroxybutanoate + H+ + Nicotinamide adenine dinucleotide phosphate - reduced ⇌ (R)-2,3-Dihydroxy-3-methylpentanoate + Nicotinamide adenine dinucleotide phosphate  (cytosol)
   Genes: WP_018987331.1

15. Dihydroxy-acid dehydratase (2,3-dihydroxy-3-methylpentanoate) (DHAD2), EC 4.2.1.9
   (R)-2,3-Dihydroxy-3-methylpentanoate → (S)-3-Methyl-2-oxopentanoate + H2O  (cytosol)
   Genes: WP_026295373.1

Genes: WP_018987329.1, WP_018987330.1, WP_026295373.1, WP_018987680.1, WP_018985125.1, WP_018985123.1, WP_018985124.1, WP_018985121.1, WP_018986125.1, WP_018986625.1, WP_018987331.1, WP_018987607.1